Pectin degradation in Paenibacillus donghaensis

Class: Glycan metabolism. Proteins placed by automatic annotation (unreviewed entries).

Sub-pathway: 2-dehydro-3-deoxy-D-gluconate from pectin
Step 1 of 5: pectinesterase (EC 3.1.1.11). Genes: B9T62_22170 (A0A2Z2KGV0), B9T62_13980 (A0A2Z2KNS9)
  [(1->4)-alpha-D-galacturonosyl methyl ester](n) + n H2O = [(1->4)-alpha-D-galacturonosyl](n) + n methanol + n H(+) [RHEA:22380]
Step 4 of 5: 5-dehydro-4-deoxy-D-glucuronate isomerase (EC 5.3.1.17). Genes: kduI (B9T62_16115, A0A2Z2KIR8)
  5-dehydro-4-deoxy-D-glucuronate = 3-deoxy-D-glycero-2,5-hexodiulosonate [RHEA:23896]
